Organism: Cenchrus purpureus
Source: MapMan bin assignment (PLAZA 5.0)

Bifunctional molybdopterin adenylyltransferase and molybdenumtransferase (2):
GWHGAORA020958, GWHGAORA063472

MapMan bin: Coenzyme metabolism > molybdenum cofactor biosynthesis > molybdenum ion insertion
Identifier: 7.1.3
Parent bin: Coenzyme metabolism > molybdenum cofactor biosynthesis
Child terms with annotated genes: Coenzyme metabolism > molybdenum cofactor biosynthesis > molybdenum ion insertion > bifunctional molybdopterin adenylyltransferase and molybdenumtransferase (CNX1) (2)
